Organism: Salipiger thiooxidans. Proteins placed by automatic annotation (unreviewed entries).

Member: glycine hydroxymethyltransferase (EC 2.1.2.1); D-alanine 2-hydroxymethyltransferase (EC 2.1.2.7). Genes: glyA (SAMN04488105_102397, A0A1G7BUY0)
  (6R)-5,10-methylene-5,6,7,8-tetrahydrofolate + glycine + H2O = (6S)-5,6,7,8-tetrahydrofolate + L-serine [RHEA:15481]
  (6R)-5,10-methylene-5,6,7,8-tetrahydrofolate + D-alanine + H2O = 2-methylserine + (6S)-5,6,7,8-tetrahydrofolate [RHEA:10064]
Member: methylenetetrahydrofolate reductase (NADH) (EC 1.5.1.54); methylenetetrahydrofolate reductase [NAD(P)H] (EC 1.5.1.20). Genes: SAMN04488105_109133 (A0A1G7GPU2)
  (6S)-5-methyl-5,6,7,8-tetrahydrofolate + NAD(+) = (6R)-5,10-methylene-5,6,7,8-tetrahydrofolate + NADH + H(+) [RHEA:19821]
Member: formate--tetrahydrofolate ligase (EC 6.3.4.3). Genes: fhs (SAMN04488105_1223, A0A1G7L6G2)
  (6S)-5,6,7,8-tetrahydrofolate + formate + ATP = (6R)-10-formyltetrahydrofolate + ADP + phosphate [RHEA:20221]

Pathway: tetrahydrofolate interconversion (one-carbon metabolism) in Salipiger thiooxidans.
